# DCAR_006520 targets

Organism: Daucus carota
Source: PlantRegMap
Method: promoter scan with the factor's binding motif, no further support

Genes with the motif in their promoter (943):
DCAR_011326 DCAR_028848 DCAR_008811 DCAR_022636 DCAR_017885 DCAR_018741 DCAR_028350 DCAR_022923 DCAR_025741 DCAR_004911 DCAR_023628 DCAR_020212 DCAR_002517 DCAR_005128 DCAR_005546 DCAR_018216 DCAR_017247 DCAR_024787 DCAR_022609 DCAR_013048 DCAR_029433 DCAR_025046 DCAR_003925 DCAR_014895 DCAR_020567
DCAR_020545 DCAR_013290 DCAR_001520 DCAR_018232 DCAR_027352 DCAR_006809 DCAR_027174 DCAR_026001 DCAR_018920 DCAR_013476 DCAR_011933 DCAR_026606 DCAR_029007 DCAR_003436 DCAR_000961 DCAR_026727 DCAR_003861 DCAR_019920 DCAR_021639 DCAR_007184 DCAR_031245 DCAR_028574 DCAR_031034 DCAR_001398 DCAR_019312
DCAR_021404 DCAR_005815 DCAR_009220 DCAR_022682 DCAR_018065 DCAR_002591 DCAR_002846 DCAR_010538 DCAR_000943 DCAR_012089 DCAR_011116 DCAR_030504 DCAR_005654 DCAR_031153 DCAR_014203 DCAR_023939 DCAR_013112 DCAR_005914 DCAR_014979 DCAR_006439 DCAR_005808 DCAR_003175 DCAR_023575 DCAR_006306 DCAR_009323
DCAR_018540 DCAR_025348 DCAR_023411 DCAR_005460 DCAR_010092 DCAR_012955 DCAR_028776 DCAR_032275 DCAR_030366 DCAR_003459 DCAR_002485 DCAR_008392 DCAR_025763 DCAR_002993 DCAR_015241 DCAR_017311 DCAR_024513 DCAR_016455 DCAR_002192 DCAR_010717 DCAR_027762 DCAR_010934 DCAR_020140 DCAR_032209 DCAR_017634
DCAR_022368 DCAR_009557 DCAR_021689 DCAR_029245 DCAR_028323 DCAR_022960 DCAR_010403 DCAR_010734 DCAR_027927 DCAR_000362 DCAR_014560 DCAR_005455 DCAR_010401 DCAR_027849 DCAR_016157 DCAR_028924 DCAR_013604 DCAR_028537 DCAR_017238 DCAR_013346 DCAR_005043 DCAR_026437 DCAR_026137 DCAR_002654 DCAR_016245
DCAR_018635 DCAR_000521 DCAR_020499 DCAR_011564 DCAR_006524 DCAR_000779 DCAR_013763 DCAR_006547 DCAR_032426 DCAR_006185 DCAR_020439 DCAR_019668 DCAR_024730 DCAR_014837 DCAR_023640 DCAR_009224 DCAR_021094 DCAR_028684 DCAR_026980 DCAR_014283 DCAR_017048 DCAR_028631 DCAR_031930 DCAR_010071 DCAR_031035
DCAR_015877 DCAR_023940 DCAR_013892 DCAR_011450 DCAR_009658 DCAR_013482 DCAR_020515 DCAR_025712 DCAR_009842 DCAR_016481 DCAR_004278 DCAR_002175 DCAR_007036 DCAR_023245 DCAR_031679 DCAR_008537 DCAR_011048 DCAR_028164 DCAR_011001 DCAR_018200 DCAR_007586 DCAR_007688 DCAR_026291 DCAR_016957 DCAR_003549
DCAR_007788 DCAR_031328 DCAR_020151 DCAR_015803 DCAR_013201 DCAR_031702 DCAR_032091 DCAR_020414 DCAR_011423 DCAR_032258 DCAR_001220 DCAR_009334 DCAR_024406 DCAR_019767 DCAR_026492 DCAR_001141 DCAR_021928 DCAR_000947 DCAR_002937 DCAR_028724 DCAR_020106 DCAR_011381 DCAR_010085 DCAR_027609 DCAR_014241
DCAR_005161 DCAR_029367 DCAR_009085 DCAR_027474 DCAR_009272 DCAR_005547 DCAR_027086 DCAR_026975 DCAR_024216 DCAR_010415 DCAR_011242 DCAR_026760 DCAR_006472 DCAR_004427 DCAR_026405 DCAR_006010 DCAR_015108 DCAR_013429 DCAR_016034 DCAR_009037 DCAR_013885 DCAR_004149 DCAR_016715 DCAR_032397 DCAR_004611
DCAR_011189 DCAR_002675 DCAR_009843 DCAR_026326 DCAR_009955 DCAR_007234 DCAR_003712 DCAR_018668 DCAR_026429 DCAR_022077 DCAR_011763 DCAR_020929 DCAR_018166 DCAR_023220 DCAR_019870 DCAR_028522 DCAR_012793 DCAR_009258 DCAR_005810 DCAR_022471 DCAR_014944 DCAR_004995 DCAR_010973 DCAR_017123 DCAR_026588
DCAR_026999 DCAR_020276 DCAR_008049 DCAR_008340 DCAR_007238 DCAR_006675 DCAR_004411 DCAR_014375 DCAR_020877 DCAR_001510 DCAR_024404 DCAR_028054 DCAR_012941 DCAR_020390 DCAR_025979 DCAR_006426 DCAR_013157 DCAR_011464 DCAR_011513 DCAR_005883 DCAR_020339 DCAR_032128 DCAR_007056 DCAR_005120 DCAR_030686
DCAR_028415 DCAR_021970 DCAR_024545 DCAR_004808 DCAR_021662 DCAR_020393 DCAR_011264 DCAR_022613 DCAR_017945 DCAR_013168 DCAR_009425 DCAR_007566 DCAR_004588 DCAR_032135 DCAR_029774 DCAR_020633 DCAR_005174 DCAR_029496 DCAR_020203 DCAR_018057 DCAR_005503 DCAR_031441 DCAR_005125 DCAR_018738 DCAR_031935
DCAR_030724 DCAR_014281 DCAR_026440 DCAR_008566 DCAR_013851 DCAR_022092 DCAR_030245 DCAR_030888 DCAR_010542 DCAR_003316 DCAR_023048 DCAR_023943 DCAR_009328 DCAR_003031 DCAR_014762 DCAR_005426 DCAR_022513 DCAR_006683 DCAR_008235 DCAR_012860 DCAR_028768 DCAR_002005 DCAR_031179 DCAR_026161 DCAR_022003
DCAR_016097 DCAR_002273 DCAR_018994 DCAR_007488 DCAR_030643 DCAR_004708 DCAR_008820 DCAR_007704 DCAR_020591 DCAR_014128 DCAR_001686 DCAR_028442 DCAR_013860 DCAR_004528 DCAR_006014 DCAR_016959 DCAR_000702 DCAR_009850 DCAR_004289 DCAR_022870 DCAR_017694 DCAR_021993 DCAR_015479 DCAR_007614 DCAR_013737
DCAR_009854 DCAR_010829 DCAR_011045 DCAR_015260 DCAR_025112 DCAR_028610 DCAR_022807 DCAR_008999 DCAR_021141 DCAR_031912 DCAR_024579 DCAR_025500 DCAR_005775 DCAR_001041 DCAR_017510 DCAR_012844 DCAR_020075 DCAR_022594 DCAR_021156 DCAR_022675 DCAR_002594 DCAR_021219 DCAR_027774 DCAR_027920 DCAR_025352
DCAR_025506 DCAR_006949 DCAR_031526 DCAR_025700 DCAR_011812 DCAR_003456 DCAR_018499 DCAR_018671 DCAR_013784 DCAR_015303 DCAR_007111 DCAR_007720 DCAR_023611 DCAR_016731 DCAR_022370 DCAR_004807 DCAR_002633 DCAR_018750 DCAR_029542 DCAR_031725 DCAR_006471 DCAR_015244 DCAR_022852 DCAR_021874 DCAR_027487
DCAR_021373 DCAR_024286 DCAR_030652 DCAR_026804 DCAR_009620 DCAR_009938 DCAR_025523 DCAR_001599 DCAR_018583 DCAR_032302 DCAR_006253 DCAR_022172 DCAR_005013 DCAR_015542 DCAR_021074 DCAR_007513 DCAR_014433 DCAR_019003 DCAR_010304 DCAR_025102 DCAR_021994 DCAR_016117 DCAR_028657 DCAR_025450 DCAR_024434
DCAR_011342 DCAR_030413 DCAR_010929 DCAR_025361 DCAR_026627 DCAR_031320 DCAR_021818 DCAR_002656 DCAR_028903 DCAR_021063 DCAR_008564 DCAR_008393 DCAR_013895 DCAR_022933 DCAR_014555 DCAR_029016 DCAR_023936 DCAR_025093 DCAR_009876 DCAR_023372 DCAR_026768 DCAR_003773 DCAR_010555 DCAR_028382 DCAR_018958
DCAR_006751 DCAR_030352 DCAR_021530 DCAR_029969 DCAR_013144 DCAR_027699 DCAR_000720 DCAR_002272 DCAR_009077 DCAR_001822 DCAR_026041 DCAR_023510 DCAR_004595 DCAR_011506 DCAR_024666 DCAR_025413 DCAR_017855 DCAR_001610 DCAR_005095 DCAR_030065 DCAR_007593 DCAR_024906 DCAR_019157 DCAR_015578 DCAR_030040
DCAR_011322 DCAR_011348 DCAR_021998 DCAR_021779 DCAR_008398 DCAR_017343 DCAR_006024 DCAR_031451 DCAR_003591 DCAR_015457 DCAR_014423 DCAR_022571 DCAR_024215 DCAR_024949 DCAR_019874 DCAR_023495 DCAR_018181 DCAR_015523 DCAR_004490 DCAR_001423 DCAR_009547 DCAR_026167 DCAR_009301 DCAR_023242 DCAR_003771
DCAR_025856 DCAR_005366 DCAR_014095 DCAR_015754 DCAR_016064 DCAR_007648 DCAR_024672 DCAR_025718 DCAR_017231 DCAR_017619 DCAR_025168 DCAR_029247 DCAR_022812 DCAR_025280 DCAR_004989 DCAR_008023 DCAR_024039 DCAR_011963 DCAR_030092 DCAR_012792 DCAR_017810 DCAR_012275 DCAR_005664 DCAR_024760 DCAR_021799
DCAR_023071 DCAR_026633 DCAR_010665 DCAR_020475 DCAR_028249 DCAR_001678 DCAR_009343 DCAR_005196 DCAR_020767 DCAR_028166 DCAR_004710 DCAR_017709 DCAR_006316 DCAR_001449 DCAR_011630 DCAR_001946 DCAR_032464 DCAR_020902 DCAR_021626 DCAR_024830 DCAR_015403 DCAR_019776 DCAR_032425 DCAR_008515 DCAR_019230
DCAR_022938 DCAR_013582 DCAR_024608 DCAR_017188 DCAR_002916 DCAR_031988 DCAR_002114 DCAR_031619 DCAR_028714 DCAR_006008 DCAR_018495 DCAR_013251 DCAR_011707 DCAR_025229 DCAR_021683 DCAR_014960 DCAR_027866 DCAR_029052 DCAR_010943 DCAR_007652 DCAR_029469 DCAR_025766 DCAR_016929 DCAR_001771 DCAR_007331
DCAR_013275 DCAR_003593 DCAR_027462 DCAR_027563 DCAR_002443 DCAR_012070 DCAR_012919 DCAR_008126 DCAR_025288 DCAR_004381 DCAR_014924 DCAR_025261 DCAR_027428 DCAR_020967 DCAR_024716 DCAR_019173 DCAR_005607 DCAR_026752 DCAR_018754 DCAR_009832 DCAR_010871 DCAR_021388 DCAR_032279 DCAR_020974 DCAR_001136
DCAR_001959 DCAR_025029 DCAR_007353 DCAR_020541 DCAR_001481 DCAR_016617 DCAR_010213 DCAR_028180 DCAR_024835 DCAR_007101 DCAR_005267 DCAR_008238 DCAR_009035 DCAR_016217 DCAR_017216 DCAR_025532 DCAR_000726 DCAR_026679 DCAR_020732 DCAR_017500 DCAR_008291 DCAR_005064 DCAR_012798 DCAR_014989 DCAR_028782
DCAR_012771 DCAR_024741 DCAR_022551 DCAR_016649 DCAR_010828 DCAR_006151 DCAR_027826 DCAR_018465 DCAR_006448 DCAR_027661 DCAR_011878 DCAR_017384 DCAR_016651 DCAR_002718 DCAR_017825 DCAR_014130 DCAR_020513 DCAR_007789 DCAR_016307 DCAR_002868 DCAR_031570 DCAR_024605 DCAR_024947 DCAR_005574 DCAR_025259
DCAR_013979 DCAR_021358 DCAR_002612 DCAR_007584 DCAR_022536 DCAR_004795 DCAR_014898 DCAR_031879 DCAR_031993 DCAR_003628 DCAR_030972 DCAR_008768 DCAR_017148 DCAR_012335 DCAR_025619 DCAR_013355 DCAR_028454 DCAR_013954 DCAR_009034 DCAR_016736 DCAR_007758 DCAR_019821 DCAR_012787 DCAR_015486 DCAR_006041
DCAR_011496 DCAR_021995 DCAR_011321 DCAR_008051 DCAR_013717 DCAR_026397 DCAR_004825 DCAR_012530 DCAR_017313 DCAR_012918 DCAR_025528 DCAR_012783 DCAR_022733 DCAR_032336 DCAR_004547 DCAR_003918 DCAR_017392 DCAR_011007 DCAR_027167 DCAR_022004 DCAR_013683 DCAR_010088 DCAR_030156 DCAR_020904 DCAR_003411
DCAR_020705 DCAR_004813 DCAR_006554 DCAR_031445 DCAR_024155 DCAR_020619 DCAR_015937 DCAR_013316 DCAR_018530 DCAR_023482 DCAR_006168 DCAR_029810 DCAR_006140 DCAR_009989 DCAR_029727 DCAR_004230 DCAR_004707 DCAR_003267 DCAR_012040 DCAR_016123 DCAR_016846 DCAR_000567 DCAR_013177 DCAR_028696 DCAR_012063
DCAR_009807 DCAR_028905 DCAR_008024 DCAR_023381 DCAR_003245 DCAR_030651 DCAR_018145 DCAR_003782 DCAR_014680 DCAR_016955 DCAR_005765 DCAR_005297 DCAR_005124 DCAR_018603 DCAR_010578 DCAR_014785 DCAR_015248 DCAR_017697 DCAR_006424 DCAR_018800 DCAR_000722 DCAR_003396 DCAR_007627 DCAR_019913 DCAR_004283
DCAR_003894 DCAR_020348 DCAR_013190 DCAR_012614 DCAR_028746 DCAR_023908 DCAR_003929 DCAR_009913 DCAR_018368 DCAR_031250 DCAR_002212 DCAR_020460 DCAR_030457 DCAR_023933 DCAR_032133 DCAR_009335 DCAR_030873 DCAR_002647 DCAR_010414 DCAR_007425 DCAR_017144 DCAR_015045 DCAR_014561 DCAR_003149 DCAR_013863
DCAR_025416 DCAR_014578 DCAR_013978 DCAR_023150 DCAR_026495 DCAR_003685 DCAR_030758 DCAR_008961 DCAR_024968 DCAR_007972 DCAR_016750 DCAR_014692 DCAR_007257 DCAR_005978 DCAR_015967 DCAR_003458 DCAR_026038 DCAR_020535 DCAR_006811 DCAR_004337 DCAR_008541 DCAR_026953 DCAR_009706 DCAR_000476 DCAR_010340
DCAR_005695 DCAR_008352 DCAR_030171 DCAR_017252 DCAR_031456 DCAR_010961 DCAR_016297 DCAR_014906 DCAR_029732 DCAR_023008 DCAR_021395 DCAR_007413 DCAR_013248 DCAR_021555 DCAR_028801 DCAR_024985 DCAR_000474 DCAR_029246 DCAR_032260 DCAR_030188 DCAR_025145 DCAR_010908 DCAR_011510 DCAR_000349 DCAR_009336
DCAR_022010 DCAR_015098 DCAR_024733 DCAR_016433 DCAR_004745 DCAR_014176 DCAR_014139 DCAR_001360 DCAR_014271 DCAR_024546 DCAR_019445 DCAR_007267 DCAR_027888 DCAR_011668 DCAR_027323 DCAR_021896 DCAR_017095 DCAR_026033 DCAR_016239 DCAR_005464 DCAR_011309 DCAR_003531 DCAR_021859 DCAR_032321 DCAR_028840
DCAR_026433 DCAR_003152 DCAR_008097 DCAR_020968 DCAR_026748 DCAR_032382 DCAR_002293 DCAR_005850 DCAR_022510 DCAR_007090 DCAR_010907 DCAR_027223 DCAR_015852 DCAR_011991 DCAR_014761 DCAR_017998 DCAR_030336 DCAR_030411 DCAR_003449 DCAR_021821 DCAR_023506 DCAR_014894 DCAR_016876 DCAR_024842 DCAR_011737
DCAR_032319 DCAR_017723 DCAR_029982 DCAR_022617 DCAR_012411 DCAR_015079 DCAR_008643 DCAR_008213 DCAR_002112 DCAR_007615 DCAR_029312 DCAR_005772 DCAR_008745 DCAR_026569 DCAR_020072 DCAR_020316 DCAR_007623 DCAR_007092 DCAR_012728 DCAR_017824 DCAR_006714 DCAR_027225 DCAR_002108 DCAR_008845 DCAR_002648
DCAR_004316 DCAR_026620 DCAR_002716 DCAR_000592 DCAR_026166 DCAR_016109 DCAR_002168 DCAR_006073 DCAR_016308 DCAR_007335 DCAR_026958 DCAR_022523 DCAR_028087 DCAR_023999 DCAR_019679 DCAR_029891 DCAR_009068 DCAR_009283 DCAR_014804 DCAR_024202 DCAR_003115 DCAR_006572 DCAR_007373 DCAR_013448 DCAR_013962
DCAR_009859 DCAR_008289 DCAR_020595 DCAR_000667 DCAR_004723 DCAR_031822 DCAR_020236 DCAR_020131 DCAR_008817 DCAR_027898 DCAR_001518 DCAR_026354 DCAR_024154 DCAR_006663 DCAR_026221 DCAR_012046 DCAR_019042 DCAR_008193
